Fructan biosynthesis

Organism: Asparagus officinalis
Source: Plant Reactome R-AOF-1119360; GO: fructan biosynthetic process (GO:0010146)

Inferred computationally, by protein orthology, from the curated rice pathway; names of forms and residue numbers follow that pathway's proteins.

Parent pathway: Carbohydrate metabolism

Steps:

Reaction 1: sucrose+sucrose->1-kestotriose+beta-D-glucose
2 Suc => 1-kestotriose + beta-D-glucose
Compartment: cytosol
Catalysed by: beta-fructofuranosidase, sucrose 1F-fructosyltransferase activity (EC 2.4.1.99)
Where:
  Suc = sucrose
  1-kestotriose = 1-kestose
  beta-D-glucose = D-glucopyranose
  beta-fructofuranosidase = any of LOC109824252, A4U43_C04F35550

Genes (2): A4U43_C04F35550, LOC109824252